A KEGG organism pathway
Organism: Dactylococcopsis salina (Prokaryotes > Bacteria > Cyanobacteriota > Dactylococcopsis)
Projected from a reference pathway through KEGG orthologs, so not all of it need apply to this organism.
Only part of this genome's gene assignments is listed here.

Reactions
- UDP-glucose => UDP-6-sulfoquinovose. UDP-glucose + Sulfite <=> UDP-6-sulfoquinovose + H2O (R05775, EC 3.13.1.1). Catalysed by UDP-sulfoquinovose synthase: Dacsa_3130.

Name of this pathway: Sulfoquinovose metabolism - Dactylococcopsis salina
KEGG pathway dsl00566
